Siroheme biosynthesis in Antarctobacter heliothermus

Class: Porphyrin-containing compound metabolism. Proteins placed by automatic annotation (unreviewed entries).

Sub-pathway: sirohydrochlorin from precorrin-2
Step 1 of 1: precorrin-2 dehydrogenase (EC 1.3.1.76). Genes: ANTHELSMS3_00571 (A0A222E002), ANTHELSMS3_03266 (A0A222E6R9)
  precorrin-2 + NAD(+) = sirohydrochlorin + NADH + 2 H(+) [RHEA:15613]

Not placed at a step:
Other members. Genes: sumT (ANTHELSMS3_02555, A0A222E5E9)
